Two-component system - Octadecabacter antarcticus
KEGG pathway oat02020
Organism: Octadecabacter antarcticus (Prokaryotes > Bacteria > Alphaproteobacteria > Octadecabacter)
Derived from the reference map by orthology, which does not show that the pathway is active here.
Class: Environmental Information Processing > Signal transduction

Interactions and regulation (reference wiring, genes placed by orthology):
* Orthophosphate is linked to OAN307_c24660 [phoR] (relation type not given).
* OAN307_c24660 [phoR] activates phoB/OAN307_c36520 [phoB]/OAN307_c12840 [phoB] by phosphorylation.
* Potassium cation is linked to OAN307_c25430 [envZ] (relation type not given).
* OAN307_c25430 [envZ] activates petR by phosphorylation.
* OAN307_c25890 [tctE] activates OAN307_c25880 [tctD] by phosphorylation.
* OAN307_c25880 [tctD] induces expression of OAN307_c25850 [tctA]/OAN307_63p00370 [tctA], OAN307_c25860 [tctB]/OAN307_63p00380 [tctB] and OAN307_c25870 [tctC]/OAN307_c15040 [tctC]/OAN307_63p00390 [tctC].
* glnD activates glnB1.
* glnB1 activates ntrB.
* ntrB activates ntrC by phosphorylation.
* ntrC induces expression of glnA group (glnA, OAN307_c24800 [glnA], OAN307_c16020 [glnA], OAN307_c16040 [glnA]).
* Nitrogen is linked to ntrB and ntrY (relation type not given).
* ntrY activates ntrX by phosphorylation.
* Succinate/(S)-Malate/L-Aspartate is linked to dctB1/dctB2/dctB3 (relation type not given).
* dctB1/dctB2/dctB3 activates dctD1/dctD2 by phosphorylation.
* chvG activates chvI by phosphorylation.
* OAN307_c14370 [pleD] is linked to 3',5'-Cyclic diGMP (relation type not given).
* regB activates regA/OAN307_c45300 [regA] by phosphorylation.
* regA/OAN307_c45300 [regA] induces expression of cycM/OAN307_c48360 [CYC], petA, petB, petC, ccoO, ccoQ and ccoP.

Genes:
* OAN307_c24660: sensor transduction histidine kinase [K07636; EC 2.7.13.3]
* OAN307_c36520: putative two-component response regulator [K07657]
* phoB (OAN307_c24600): phosphate regulon transl protein PhoB [K07657]
* OAN307_c12840: putative response regulator receiver protein [K07657]
* pstS (OAN307_c24650): putative phosphate binding protein PstS [K02040]
* OAN307_c46600: putative peptidoglycan-associated lipoprotein [K02040]
* OAN307_c25430: histidine kinase [K07638; EC 2.7.13.3]
* petR (OAN307_c45720): protein PetR [K07659]
* degP (OAN307_c16310): protease do [K04771; EC 3.4.21.107]
* OAN307_c29680: flagellin [K02406]
* fliA (OAN307_c29660): RNA polymerase sigma factor for flagellar operon [K02405]
* motA (OAN307_c29830): chemotaxis protein motA [K02556]
* OAN307_c25890: sensor transduction histidine kinase [K07649; EC 2.7.13.3]
* OAN307_c25880: transcriptional regulatory protein [K07774]
* OAN307_c25850: putative TTT-family transporter large permease component TctA [K07793]
* OAN307_63p00370: putative TTT-family transporter large permease TctA component [K07793]
* OAN307_c25860: putative TTT-family transporter small permease component TctB [K07794]
* OAN307_63p00380: putative TTT-family transporter small permease TctB component [K07794]
* OAN307_c25870: putative TTT-family transporter periplasmatic substrate-binding protein [K07795]
* OAN307_c15040: hypothetical protein [K07795]
* OAN307_63p00390: putative TTT-family transporter periplasmatic substrate-binding protein TctC [K07795]
* OAN307_c26140: cytochrome oxidase assembly protein [K02259; EC 1.17.99.9]
* dnaA (OAN307_c00010): chromosomal replication initiatior protein DnaA [K02313]
* chvG (OAN307_c03130): two component signal transduction histidine kinase [K14980; EC 2.7.13.3]
* chvI (OAN307_c03120): two component signal transduction response regulator receiver protein ChvI [K14981]
* OAN307_c40890: putative response regulator [K07684]
* OAN307_c13330: LuxR family transcriptional regulator [K07684]
* luxR (OAN307_c21800): transcriptional regulator [K07782]
* OAN307_c00850: putative fatty acid desaturase [K10255; EC 1.14.19.23, 1.14.19.45]
* OAN307_c09120: hypothetical protein [K02279]
* OAN307_c09110: putative type II/III secretion system protein [K02280]
* OAN307_c09090: hypothetical protein [K02282]
* OAN307_c09080: type II/IV secretion system protein [K02283; EC 7.4.2.8]
* OAN307_c09070: type II secretion system protein F-like protein [K12510]
* OAN307_c09060: putative type II secretion system protein F-like protein [K12511]
* glnD (OAN307_c39020): [protein-PII] uridylyltransferase GlnD [K00990; EC 2.7.7.59]
* glnB1 (OAN307_c20520): nitrogen regulatory protein P-II [K04751]
* ntrB (OAN307_c25050): histidine kinase nitrogen regulation protein NtrB [K07708; EC 2.7.13.3]
* ntrC (OAN307_c25040): nitrogen regulation protein NtrC [K07712]
* OAN307_c24800: putative glutamine synthetase [K01915; EC 6.3.1.2]
* OAN307_c16020: putative gamma-glutamylputrescine synthetase [K01915; EC 6.3.1.2]
* OAN307_c16040: putative gamma-glutamylputrescine synthetase [K01915; EC 6.3.1.2]
* glnA (OAN307_c20510): glutamine synthetase GlnA [K01915; EC 6.3.1.2]
* ntrY (OAN307_c25030): histidine kinase nitrogen regulation protein NtrY [K13598; EC 2.7.13.3]
* ntrX (OAN307_c25020): nitrogen assimilation regulatory protein NtrX [K13599]
* phaA1 (OAN307_c01600): acetyl-CoA acetyltransferase PhaA [K00626; EC 2.3.1.9]
* OAN307_c07960: putative acetyl-CoA C-acetyltransferase [K00626; EC 2.3.1.9]
* fadA (OAN307_c36920): 3-ketoacyl-CoA thiolase FadA [K00626; EC 2.3.1.9]
* phaA2 (OAN307_c47790): acetyl-CoA acetyltransferase PhaA [K00626; EC 2.3.1.9]
* thlA (OAN307_c33950): acetyl-CoA acetyltransferase ThlA [K00626; EC 2.3.1.9]
* dctB1 (OAN307_c09420): C4-dicarboxylate transport sensor protein DctB [K10125; EC 2.7.13.3]
* dctB2 (OAN307_c33340): C4-dicarboxylate transport sensor protein DctB [K10125; EC 2.7.13.3]
* dctB3 (OAN307_c33490): C4-dicarboxylate transport sensor protein DctB [K10125; EC 2.7.13.3]
* dctD1 (OAN307_c09430): C4-dicarboxylate transport transcriptional regulatory protein DctD [K10126]
* dctD2 (OAN307_c33330): C4-dicarboxylate transport transcriptional regulatory protein DctD [K10126]
* rpoN (OAN307_c30060): RNA polymerase sigma-54 factor RpoN [K03092]
* OAN307_c14370: putative response regulator [K02488; EC 2.7.7.65]
* OAN307_c23190: sensor transduction histidine kianse [K13587; EC 2.7.13.3]
* ctrA (OAN307_c23880): cell cycle transcriptional regulator [K13584]
* dctP8 (OAN307_c33320): TRAP-transporter C4-dicarboxylate-binding periplasmic protein DctP [K11688]
* dctP3 (OAN307_c30770): TRAP transporter periplasmatic solute-binding protein DctP [K11688]
* dctQ7 (OAN307_c33310): TRAP transporter small permease subunit DctQ [K11689]
* dctM8 (OAN307_c33300): TRAP transporter large permease subunit DctM [K11690]
* dctM7 (OAN307_c31980): TRAP transporter large permease subunit DctM [K11690]
* dctM9 (OAN307_c41800): TRAP transporter large permease subunit DctM [K11690]
* dctM3 (OAN307_c10280): TRAP transporter large permease subunit DctM [K11690]
* dctM5 (OAN307_c23020): TRAP transporter large permease subunit DctM [K11690]
* OAN307_c29640: transcriptional regulatory protein [K10941]
* OAN307_c29630: putative transcriptional regulatory protein [K10943]
* regB (OAN307_c48210): sensor histidine kinase RegB [K15011; EC 2.7.13.3]
* OAN307_c45300: response regulator [K15012]
* regA (OAN307_c48230): photosynthetic apparatus regulatory protein RegA [K15012]
* petA (OAN307_c01150): ubiquinol-cytochrome c reductase iron-sulfur subunit PetA [K00411; EC 7.1.1.8]
* petB (OAN307_c01160): cytochrome b [K00412]
* petC (OAN307_c01170): cytochrome c1 [K00413]
* cycM (OAN307_c05880): cytochrome c-552 [K08738]
* OAN307_c48360: putative class IA/IB cytochrome c [K08738]
* ccoO (OAN307_c04680): cytochrome c oxidase subunit 2 [K00405]
* ccoQ (OAN307_c04670): cytochrome c oxidase subunit 4 [K00407]
* ccoP (OAN307_c04660): cytochrome c oxidase subunit 3 [K00406]
* OAN307_c34640: OEP family efflux transporter [K12340]
* OAN307_c14860: polysaccharide export protein [K01991]
